L-valine biosynthesis in Sporisorium graminicola

Class: Amino-acid biosynthesis. Proteins placed by automatic annotation (unreviewed entries).

Sub-pathway: L-valine from pyruvate
Step 1 of 4: acetolactate synthase (EC 2.2.1.6). Genes: EX895_005897 (A0A4U7KM20)
  2 pyruvate + H(+) = (2S)-2-acetolactate + CO2 [RHEA:25249]
Step 3 of 4: dihydroxy-acid dehydratase (EC 4.2.1.9). Genes: EX895_005632 (A0A4U7KMI5)
  (2R)-2,3-dihydroxy-3-methylbutanoate = 3-methyl-2-oxobutanoate + H2O [RHEA:24809]
  (2R,3R)-2,3-dihydroxy-3-methylpentanoate = (S)-3-methyl-2-oxopentanoate + H2O [RHEA:27694]
Step 3 of 4: dihydroxy-acid dehydratase (EC 4.2.1.9). Genes: EX895_002750 (A0A4U7KYA2)
  (2R,3R)-2,3-dihydroxy-3-methylpentanoate = (S)-3-methyl-2-oxopentanoate + H2O [RHEA:27694]
  (2R)-2,3-dihydroxy-3-methylbutanoate = 3-methyl-2-oxobutanoate + H2O [RHEA:24809]

Not placed at a step:
Other members. Genes: EX895_002565 (A0A4U7KWH2), EX895_000227 (A0A4V6EUG5)
